Purine nucleoside salvage in Meira miltonrushii

Class: Purine metabolism. Proteins placed by automatic annotation (unreviewed entries).

Other members. Genes: FA14DRAFT_160977 (A0A316VGB6)
